EMBL GEMs Tolypothrix bouteillei VB521301: Lysine biosynthesis
Organism: Tolypothrix bouteillei VB521301
3 reactions and 1 gene.
The model file names no subsystems; reactions are grouped by the subsystem or pathway that their identifiers have in BiGG, VMH, KEGG or MetaCyc, so a group may be only a fragment of its pathway.

1. L-2,3,4,5-tetrahydrodipicolinate N2-acetyltransferase, EC 2.3.1.89
   Acetyl-CoA + H2O + 2,3,4,5-Tetrahydrodipicolinate → CoA + N-Acetyl-L-2-amino-6-oxopimelate  (cytosol)
   Genes: WP_038080672.1

2. E N-acetyl-L,L-diaminopimelate aminotransferase, EC 2.6.1.-
   L-Glutamate + N-Acetyl-L-2-amino-6-oxopimelate ⇌ 2-Oxoglutarate + N6-Acetyl-LL-2,6-diaminoheptanedioate  (cytosol)

3. N-acetyl-L,L-diaminopimelate deacetylase, EC 3.5.1.47
   H2O + N6-Acetyl-LL-2,6-diaminoheptanedioate ⇌ LL-2,6-Diaminoheptanedioate + Acetate  (cytosol)